A KEGG organism pathway
Organism: Bartonella machadoae (Prokaryotes > Bacteria > Alphaproteobacteria > Bartonella)
Derived from the reference map by orthology, which does not show that the pathway is active here.

[Reaction sequence 1 (genes listed for only part of it)]
1. D-Ribulose 5-phosphate <=> D-Arabinose 5-phosphate. D-Arabinose 5-phosphate <=> D-Ribulose 5-phosphate (R01530, EC 5.3.1.13). Catalysed by arabinose-5-phosphate isomerase: LNM86_01080.
2. D-Arabinose 5-phosphate => 3-Deoxy-D-manno-octulosonate 8-phosphate. 3-Deoxy-D-manno-octulosonate 8-phosphate + Orthophosphate <=> Phosphoenolpyruvate + D-Arabinose 5-phosphate + H2O (R03254, EC 2.5.1.55). Catalysed by 2-dehydro-3-deoxyphosphooctonate aldolase (KDO 8-P synthase): kdsA (LNM86_02090).
3. 3-Deoxy-D-manno-octulosonate 8-phosphate => 3-Deoxy-D-manno-octulosonate. Reaction R03350. No gene is listed for this step.
4. 3-Deoxy-D-manno-octulosonate => CMP-3-deoxy-D-manno-octulosonate. CTP + 3-Deoxy-D-manno-octulosonate <=> Diphosphate + CMP-3-deoxy-D-manno-octulosonate (R03351, EC 2.7.7.38). Catalysed by 3-deoxy-manno-octulosonate cytidylyltransferase (CMP-KDO synthetase): LNM86_01385.

[Further reactions]
- UDP-2-acetamido-2-deoxy-alpha-D-ribo-hex-3-uluronate => UDP-2-acetamido-3-amino-2,3-dideoxy-alpha-D-glucuronate. UDP-2-acetamido-2-deoxy-alpha-D-ribo-hex-3-uluronate + L-Glutamate <=> UDP-2-acetamido-3-amino-2,3-dideoxy-alpha-D-glucuronate + 2-Oxoglutarate (R10141, EC 2.6.1.98). Catalysed by UDP-2-acetamido-2-deoxy-ribo-hexuluronate aminotransferase: LNM86_07680.
- D-Glucose 1-phosphate <=> UDP-glucose. UTP + D-Glucose 1-phosphate <=> Diphosphate + UDP-glucose (R00289, EC 2.7.7.9). Catalysed by UTP--glucose-1-phosphate uridylyltransferase: galU (LNM86_01075).
- N-Acetyl-alpha-D-glucosamine 1-phosphate => UDP-N-acetyl-alpha-D-glucosamine. UTP + N-Acetyl-alpha-D-glucosamine 1-phosphate <=> Diphosphate + UDP-N-acetyl-alpha-D-glucosamine (R00416, EC 2.7.7.23). Catalysed by bifunctional UDP-N-acetylglucosamine pyrophosphorylase / glucosamine-1-phosphate N-acetyltransferase: glmU (LNM86_05115).

The pathway described above: O-Antigen nucleotide sugar biosynthesis - Bartonella machadoae
KEGG pathway bmac00541
Class: Metabolism > Glycan biosynthesis and metabolism
